Organism: Fragaria vesca
Source: MapMan bin assignment (PLAZA 5.0)

E3 ubiquitin protein ligase (12):
FvH4_1g05910, FvH4_1g13080, FvH4_3g04050, FvH4_3g18210, FvH4_4g17530, FvH4_5g16310, FvH4_5g29350, FvH4_5g29620, FvH4_6g08560, FvH4_6g38720, FvH4_6g43400, FvH4_7g24630

E2 ubiquitin-conjugating protein (5):
FvH4_2g11955, FvH4_2g12020, FvH4_3g28320, FvH4_7g19780, FvH4_7g27940

Activator protein (2):
FvH4_7g22780, FvH4_5g01220

Activator protein (2):
FvH4_7g33570, FvH4_6g21090

Regulatory protein (4):
FvH4_1g24920, FvH4_3g36584, FvH4_6g11620, FvH4_6g18600

MapMan bin: Cell cycle organisation > mitosis and meiosis > metaphase to anaphase transition > Anaphase-Promoting Complex/Cyclosome (APC/C)-dependent ubiquitination
Identifier: 13.3.3.1
Parent bin: Cell cycle organisation > mitosis and meiosis > metaphase to anaphase transition
Child terms with annotated genes: Cell cycle organisation > mitosis and meiosis > metaphase to anaphase transition > Anaphase-Promoting Complex/Cyclosome (APC/C)-dependent ubiquitination > APC/C E3 ubiquitin protein ligase complex (12); Cell cycle organisation > mitosis and meiosis > metaphase to anaphase transition > Anaphase-Promoting Complex/Cyclosome (APC/C)-dependent ubiquitination > E2 ubiquitin-conjugating protein (5); Cell cycle organisation > mitosis and meiosis > metaphase to anaphase transition > Anaphase-Promoting Complex/Cyclosome (APC/C)-dependent ubiquitination > activator protein (FZR) (2); Cell cycle organisation > mitosis and meiosis > metaphase to anaphase transition > Anaphase-Promoting Complex/Cyclosome (APC/C)-dependent ubiquitination > activator protein (CDC20) (2); Cell cycle organisation > mitosis and meiosis > metaphase to anaphase transition > Anaphase-Promoting Complex/Cyclosome (APC/C)-dependent ubiquitination > regulatory protein (OSD1/UVI4) (4)
